Folate biosynthesis in Pontibacillus chungwhensis HN14

Genome GCF_030166655.1 (Bacilli); 7 of 9 orthologous groups present.

- FolE2, GTP cyclohydrolase II (COG1469; EC 3.5.4.16): QNI29_RS10600 (WP_231416452.1, 308 aa)
  GTP + H2O = 7,8-dihydroneopterin 3'-triphosphate + formate + H(+)
- NIF3, GTP cyclohydrolase II (COG0327; EC 3.5.4.16): QNI29_RS14625 (WP_231417228.1, 373 aa)
  GTP + H2O = 7,8-dihydroneopterin 3'-triphosphate + formate + H(+)
- FolB, Dihydroneopterin aldolase (COG1539; EC 4.1.2.25): QNI29_RS00475 (WP_231419896.1, 122 aa)
  7,8-dihydroneopterin = 6-hydroxymethyl-7,8-dihydropterin + glycolaldehyde
- FolK, 7,8-dihydro-6-hydroxymethylpterin-pyrophosphokinase (COG0801; EC 2.7.6.3): QNI29_RS00480 (WP_231419897.1, 170 aa)
  6-hydroxymethyl-7,8-dihydropterin + ATP = (7,8-dihydropterin-6-yl)methyl diphosphate + AMP + H(+)
- FolP, Dihydropteroate synthase (COG0294; EC 2.5.1.15): QNI29_RS00470 (WP_231419902.1, 255 aa)
  (7,8-dihydropterin-6-yl)methyl diphosphate + 4-aminobenzoate = 7,8-dihydropteroate + diphosphate
- FolC, Folylpolyglutamate synthase/Dihydrofolate synthase (COG0285; EC 6.3.2.12;EC 6.3.2.17): QNI29_RS15350 (WP_231417356.1, 420 aa)
  7,8-dihydropteroate + L-glutamate + ATP = 7,8-dihydrofolate + ADP + phosphate + H(+); (6S)-5,6,7,8-tetrahydrofolyl-(gamma-L-Glu)(n) + L-glutamate + ATP = (6S)-5,6,7,8-tetrahydrofolyl-(gamma-L-Glu)(n+1) + ADP + phosphate + H(+)
- FolA, Dihydrofolate reductase (COG0262; EC 1.5.1.3): QNI29_RS11190 (WP_231416567.1, 162 aa), QNI29_RS13385 (WP_231417007.1, 172 aa)
  (6S)-5,6,7,8-tetrahydrofolate + NADP(+) = 7,8-dihydrofolate + NADPH + H(+)
Not found in this genome: FolE (COG0302), PhoA (COG1785)
